Organism: Saccharomonospora azurea NA-128. Proteins placed by automatic annotation (unreviewed entries).

Sub-pathway: L-cysteine from L-homocysteine and L-serine
Step 1 of 2: cystathionine beta-synthase (EC 4.2.1.22). Genes: SacazDRAFT_01940 (H8GDR4)
  L-homocysteine + L-serine = L,L-cystathionine + H2O [RHEA:10112]

Pathway: L-cysteine biosynthesis (amino-acid biosynthesis) in Saccharomonospora azurea NA-128.
